Cell division > meiotic recombination > DNA strand exchange > RPA presynaptic filament assembly factor complex > component RPA1
Marchantia polymorpha, MapMan bin assignment (MapMan store resource 538)

Identifier: 13.3.4.4.1
Parent bin: Cell division > meiotic recombination > DNA strand exchange > RPA presynaptic filament assembly factor complex

Genes assigned to this bin (2):
- mapoly0109s0044
- mapoly0125s0021
